Protein translocation > nucleus > nucleocytoplasmic transport > nuclear pore complex (NPC) > transmembrane ring
Vaccinium macrocarpon, MapMan bin assignment (PLAZA 5.0)

Identifier: 23.5.1.1.4
Parent bin: Protein translocation > nucleus > nucleocytoplasmic transport > nuclear pore complex (NPC)
Child terms with annotated genes: Protein translocation > nucleus > nucleocytoplasmic transport > nuclear pore complex (NPC) > transmembrane ring > nucleoporin (GP210) (1); Protein translocation > nucleus > nucleocytoplasmic transport > nuclear pore complex (NPC) > transmembrane ring > nucleoporin (NDC1) (2)

Protein translocation > nucleus > nucleocytoplasmic transport > nuclear pore complex (NPC) > transmembrane ring > nucleoporin (GP210) (1):
- vmacro05867

Protein translocation > nucleus > nucleocytoplasmic transport > nuclear pore complex (NPC) > transmembrane ring > nucleoporin (NDC1) (2):
- vmacro17738
- vmacro17739
